Protein biosynthesis > organelle machinery > plastidial ribosome > small ribosomal subunit proteome > component psPSRP4
Digitaria exilis, MapMan bin assignment (PLAZA 5.0)

Identifier: 17.7.2.2.24
Parent bin: Protein biosynthesis > organelle machinery > plastidial ribosome > small ribosomal subunit proteome

Genes assigned to this bin (2):
- Dexi1A01G0026820
- Dexi1B01G0025670
